Organism: Spirodela polyrhiza
Source: MapMan bin assignment (MapMan store resource 545)

Subgroup 1 (6):
spipo12g0015300, spipo14g0038900, spipo1g0065800, spipo1g0113800, spipo2g0077100, spipo5g0018400

Subgroup 2 (4):
spipo0g0085500 spipo22g0013100 spipo29g0007400 spipo6g0054300

Subgroup 3 (2):
spipo26g0007400, spipo18g0009800

Subgroup 4 (2):
spipo11g0032900, spipo1g0087200

MapMan bin: Protein homeostasis > protein quality control > Hsp90 chaperone system
Identifier: 19.1.6
Parent bin: Protein homeostasis > protein quality control
Child terms with annotated genes: Protein homeostasis > protein quality control > Hsp90 chaperone system > chaperone (Hsp90) (6); Protein homeostasis > protein quality control > Hsp90 chaperone system > Hsp90-co-chaperone (P23) (4); Protein homeostasis > protein quality control > Hsp90 chaperone system > Hsp90-co-chaperone (SGT1) (2); Protein homeostasis > protein quality control > Hsp90 chaperone system > Hsp90/Hsp70-co-chaperone (HOP) (2)
